One subsystem of EMBL GEMs Chitinophaga costaii A37T2, a genome-scale metabolic model of Chitinophaga costaii A37T2: 14 reactions and 14 genes.
The model file names no subsystems; reactions are grouped by the subsystem or pathway that their identifiers have in BiGG, VMH, KEGG or MetaCyc, so a group may be only a fragment of its pathway.

1. Allantoate amidinohydrolase  reversible, EC 3.5.3.4
   Allantoate + H2O <=> (-)-Ureidoglycolate + Urea  (cytosol)

2. Imidazoleglycerol-phosphate dehydratase, EC 4.2.1.19
   D-erythro-1-(Imidazol-4-yl)glycerol 3-phosphate => H2O + 3-(Imidazol-4-yl)-2-oxopropyl phosphate  (cytosol)
   Genes: WP_089708548.1

3. Histidinol-phosphate transaminase, EC 2.6.1.9
   L-Glutamate + 3-(Imidazol-4-yl)-2-oxopropyl phosphate => 2-Oxoglutarate + L-Histidinol phosphate  (cytosol)
   Genes: WP_089708550.1

4. Histidinol-phosphatase, EC 3.1.3.15
   H2O + L-Histidinol phosphate => L-Histidinol + Phosphate  (cytosol)
   Genes: WP_089708548.1 or WP_089714704.1

5. Histidinol dehydrogenase, EC 1.1.1.23
   H2O + L-Histidinol + 2 NAD+ => 3 H+ + L-Histidine + 2 NADH  (cytosol)
   Genes: WP_089708552.1

6. Histidase r, EC 4.3.1.3
   L-Histidine => Ammonium + Urocanate  (cytosol)
   Genes: WP_089708225.1 or WP_089708487.1

7. Urocanase, EC 4.2.1.49
   H2O + Urocanate => 4-Imidazolone-5-propanoate  (cytosol)
   Genes: WP_089708222.1

8. Imidazolonepropionase, EC 3.5.2.7
   H2O + 4-Imidazolone-5-propanoate => H+ + N-Formimidoyl-L-glutamate  (cytosol)
   Genes: WP_089708219.1

9. Formimidoylglutamase, EC 3.5.3.8
   H+ + H2O + N-Formimidoyl-L-glutamate => L-Glutamate + Formamide  (cytosol)
   Genes: WP_089708216.1

10. Phosphoribosylpyrophosphate synthetase, EC 2.7.6.1
   ATP + Alpha-D-Ribose 5-phosphate <=> AMP + H+ + 5-Phospho-alpha-D-ribose 1-diphosphate  (cytosol)
   Genes: WP_089708950.1 or WP_089712022.1

11. ATP phosphoribosyltransferase, EC 2.4.2.17
   ATP + 5-Phospho-alpha-D-ribose 1-diphosphate => Diphosphate + 1-(5-Phosphoribosyl)-ATP  (cytosol)
   Genes: WP_089708554.1

12. Phosphoribosyl-ATP pyrophosphatase, EC 3.6.1.31
   H2O + 1-(5-Phosphoribosyl)-ATP => H+ + Diphosphate + 1-(5-Phosphoribosyl)-AMP  (cytosol)
   Genes: WP_089708528.1

13. Phosphoribosyl-AMP cyclohydrolase, EC 3.5.4.19
   H2O + 1-(5-Phosphoribosyl)-AMP => 1-(5-Phosphoribosyl)-5-[(5-phosphoribosylamino)methylideneamino]imidazole-4-carboxamide  (cytosol)
   Genes: WP_089708528.1

14. 1-(5-phosphoribosyl)-5-[(5-phosphoribosylamino)methylideneamino)imidazole-4-carboxamide isomerase, EC 5.3.1.16
   1-(5-Phosphoribosyl)-5-[(5-phosphoribosylamino)methylideneamino]imidazole-4-carboxamide <=> 5-[(5-phospho-1-deoxyribulos-1-ylamino)methylideneamino]-1-(5-phosphoribosyl)imidazole-4-carboxamide  (cytosol)
   Genes: WP_089708532.1

Genes: WP_089708554.1, WP_089708216.1, WP_089708225.1, WP_089708487.1, WP_089708552.1, WP_089708548.1, WP_089714704.1, WP_089708550.1, WP_089708219.1, WP_089708528.1, WP_089708532.1, WP_089708950.1, WP_089712022.1, WP_089708222.1

Subsystem: Histidine metabolism